Organism: Arabidopsis thaliana
Source: MapMan bin assignment (MapMan store resource 532)

Genes assigned to this bin (1):
- AT5G61220 (LYR family of Fe/S cluster biogenesis protein)

MapMan bin: Coenzyme metabolism > iron-sulfur cluster assembly machinery > mitochondrial ISC system > assembly phase > assembly factor (ISD11)
Identifier: 7.11.2.1.4
Parent bin: Coenzyme metabolism > iron-sulfur cluster assembly machinery > mitochondrial ISC system > assembly phase
